# Homologous recombination - Luteimonas yindakuii
KEGG pathway lus03440
Organism: Luteimonas yindakuii (Prokaryotes > Bacteria > other Gammaproteobacteria > Luteimonas)
The steps and any description are KEGG's general ones. This genome's genes are matched to them by orthology.
Class: Genetic Information Processing > Replication and repair

Genes
  recJ (E5843_08085): single-stranded-DNA-specific exonuclease RecJ [K07462; EC 3.1.-.-]
  ssb (E5843_04860): single-stranded DNA-binding protein [K03111]
  recF (E5843_14275): DNA replication/repair protein RecF [K03629]
  recO (E5843_10320): DNA repair protein RecO [K03584]
  recR (E5843_10475): recombination protein RecR [K06187]
  recA (E5843_05580): recombinase RecA [K03553]
  polA (E5843_00005): DNA polymerase I [K02335; EC 2.7.7.7]
  ruvA (E5843_12270): Holliday junction branch migration protein RuvA [K03550]
  ruvB (E5843_12260): Holliday junction branch migration DNA helicase RuvB [K03551; EC 5.6.2.4]
  ruvC (E5843_12275): crossover junction endodeoxyribonuclease RuvC [K01159; EC 3.1.21.10]
  recG (E5843_04015): ATP-dependent DNA helicase RecG [K03655; EC 5.6.2.4]
  recC (E5843_00640): exodeoxyribonuclease V subunit gamma [K03583; EC 3.1.11.5]
  recD (E5843_00650): exodeoxyribonuclease V subunit alpha [K03581; EC 3.1.11.5]
  dnaE (E5843_06105): DNA polymerase III subunit alpha [K02337; EC 2.7.7.7]
  dnaN (E5843_00395): DNA polymerase III subunit beta [K02338; EC 2.7.7.7]
  E5843_10485: DNA polymerase III subunit gamma/tau [K02343; EC 2.7.7.7]
  E5843_06005: DNA polymerase III subunit delta [K02340; EC 2.7.7.7]
  E5843_10380: DNA polymerase III subunit delta' [K02341; EC 2.7.7.7]
  dnaQ (E5843_10560): DNA polymerase III subunit epsilon [K02342; EC 2.7.7.7]
  E5843_02455: DNA polymerase III subunit chi [K02339; EC 2.7.7.7]
  E5843_01685: primosomal protein N' [K04066; EC 5.6.2.4]
